DNA damage response > homologous recombination repair (HR) > Smc5-Smc6 complex > NSE2-SMC5-SMC6 subcomplex
Malus domestica, MapMan bin assignment (PLAZA 5.0)

Identifier: 14.3.6.1
Parent bin: DNA damage response > homologous recombination repair (HR) > Smc5-Smc6 complex
Child terms with annotated genes: DNA damage response > homologous recombination repair (HR) > Smc5-Smc6 complex > NSE2-SMC5-SMC6 subcomplex > component SMC5 (1); DNA damage response > homologous recombination repair (HR) > Smc5-Smc6 complex > NSE2-SMC5-SMC6 subcomplex > component SMC6 (1); DNA damage response > homologous recombination repair (HR) > Smc5-Smc6 complex > NSE2-SMC5-SMC6 subcomplex > SUMO-ligase component HYP2/NSE2 (2)

DNA damage response > homologous recombination repair (HR) > Smc5-Smc6 complex > NSE2-SMC5-SMC6 subcomplex > component SMC5 (1):
MD07G1021900

DNA damage response > homologous recombination repair (HR) > Smc5-Smc6 complex > NSE2-SMC5-SMC6 subcomplex > component SMC6 (1):
- MD07G1252300

DNA damage response > homologous recombination repair (HR) > Smc5-Smc6 complex > NSE2-SMC5-SMC6 subcomplex > SUMO-ligase component HYP2/NSE2 (2):
MD03G1235300, MD11G1255800
